Organism: Lederbergia galactosidilytica. Proteins placed by automatic annotation (unreviewed entries).

Member: N-acetylglucosaminyldiphosphoundecaprenol N-acetyl-beta-D-mannosaminyltransferase (EC 2.4.1.187). Genes: ABB05_21030 (A0A177ZI87)
  UDP-N-acetyl-alpha-D-mannosamine + N-acetyl-alpha-D-glucosaminyl-di-trans,octa-cis-undecaprenyl diphosphate = N-acetyl-beta-D-mannosaminyl-(1->4)-N-acetyl-alpha-D-glucosaminyl di-trans,octa-cis-undecaprenyl diphosphate + UDP + H(+) [RHEA:16053]

Pathway: teichoic acid biosynthesis (cell wall biogenesis) in Lederbergia galactosidilytica.
